Starch and sucrose metabolism - Kitasatospora setae
KEGG pathway ksk00500
Organism: Kitasatospora setae (Prokaryotes > Bacteria > Actinomycetota > Kitasatospora)
The steps and any description are KEGG's general ones. This genome's genes are matched to them by orthology.
Class: Metabolism > Carbohydrate metabolism

Trehalose biosynthesis, D-glucose-1P => trehalose (module M00565, partly present):
1. D-Glucose 1-phosphate => ADP-glucose. Reaction R00948. No gene is listed for this step.
2. ADP-glucose => Amylose. Reaction R02421. No gene is listed for this step.
3. Amylose <=> Starch (R02110, EC 2.4.1.18). Catalysed by 1,4-alpha-glucan branching enzyme: glgB (KSE_50660).
4. Starch => Maltodextrin. Starch + n H2O <=> (n+1) Maltodextrin (R11261, EC 3.2.1.68). Catalysed by isoamylase: KSE_00960t, glgX (KSE_20060), KSE_50810, KSE_75780t.
5. Maltodextrin <=> 1-alpha-D-[(1->4)-alpha-D-Glucosyl](n-1)-alpha-D-glucopyranoside (R01824, EC 5.4.99.15). Catalysed by (1->4)-alpha-D-glucan 1-alpha-D-glucosylmutase: treY (KSE_20080).
6. 1-alpha-D-[(1->4)-alpha-D-Glucosyl](n-1)-alpha-D-glucopyranoside => alpha,alpha-Trehalose. 1-alpha-D-[(1->4)-alpha-D-Glucosyl](n-1)-alpha-D-glucopyranoside + H2O <=> alpha,alpha-Trehalose + Maltodextrin (R11256, EC 3.2.1.141). Catalysed by maltooligosyltrehalose trehalohydrolase: treZ (KSE_20090).

Glycogen degradation, glycogen => glucose-6P (module M00855, partly present):
1. Starch => D-Glucose 1-phosphate. Starch + Orthophosphate <=> Amylose + D-Glucose 1-phosphate (R02111, EC 2.4.1.1). Catalysed by glycogen phosphorylase: glgP (KSE_50700); 4-alpha-glucanotransferase: malQ (KSE_54900).
2. D-Glucose 1-phosphate <=> D-Glucose 6-phosphate (R08639, EC 5.4.2.2). Catalysed by phosphoglucomutase: pgm2 (KSE_60870).

Further reactions:
- D-Glucose 1-phosphate => UDP-glucose. UTP + D-Glucose 1-phosphate <=> Diphosphate + UDP-glucose (R00289, EC 2.7.7.9). Catalysed by UTP--glucose-1-phosphate uridylyltransferase: galU2 (KSE_00850t), galU1 (KSE_45850), galU3 (KSE_75890t).
- D-Glucose => D-Glucose 6-phosphate. ATP + D-Glucose <=> ADP + D-Glucose 6-phosphate (R00299, EC 2.7.1.2). Catalysed by glucokinase: KSE_10190, KSE_11200, KSE_20940, glk1 (KSE_21660), KSE_44000, KSE_61440, glk2 (KSE_63960).
- alpha,alpha-Trehalose => D-Glucose + beta-D-Glucose 1-phosphate. alpha,alpha-Trehalose + Orthophosphate <=> D-Glucose + beta-D-Glucose 1-phosphate (R02727, EC 2.4.1.64). Catalysed by alpha,alpha-trehalose phosphorylase: KSE_42660.
- D-Glucose 6-phosphate <=> D-Fructose 6-phosphate (R00771, EC 5.3.1.9). Catalysed by glucose-6-phosphate isomerase: pgi (KSE_27170).
- UDP-glucose + D-Glucose 6-phosphate => alpha,alpha'-Trehalose 6-phosphate. UDP-glucose + alpha-D-Glucose 6-phosphate <=> UDP + alpha,alpha'-Trehalose 6-phosphate (R02737, EC 2.4.1.15). Catalysed by trehalose 6-phosphate synthase: otsA (KSE_44060).
- alpha,alpha'-Trehalose 6-phosphate => alpha,alpha-Trehalose. alpha,alpha'-Trehalose 6-phosphate + H2O <=> alpha,alpha-Trehalose + Orthophosphate (R02778, EC 3.1.3.12). Catalysed by trehalose 6-phosphate phosphatase: otsB (KSE_44050).
- alpha,alpha-Trehalose => alpha,alpha'-Trehalose 6-phosphate. alpha,alpha-Trehalose + Protein N(pi)-phospho-L-histidine <=> alpha,alpha'-Trehalose 6-phosphate + Protein histidine (R02780, EC 2.7.1.201). Catalysed by sugar PTS system EIIA component: KSE_15400.
- alpha-Maltose 1-phosphate => Amylose. alpha-Maltose 1-phosphate + Amylose(n) <=> Orthophosphate + Amylose(n+2) (R09994, EC 2.4.99.16). Catalysed by starch synthase (maltosyl-transferring): KSE_50690.
- Cellulose => Cellobiose. Cellulose + H2O <=> Cellulose + Cellobiose (R02886, EC 3.2.1.91). Catalysed by cellulose 1,4-beta-cellobiosidase: KSE_64640.
- Cellobiose => D-Glucose. Cellobiose + H2O <=> 2 D-Glucose (R00306, EC 3.2.1.21). Catalysed by beta-glucosidase: KSE_02360; beta-glucosidase: KSE_07840, KSE_27000, KSE_42550, KSE_57760.
- 6-Phospho-beta-D-glucosyl-(1,4)-D-glucose => D-Glucose 6-phosphate + D-Glucose. 6-Phospho-beta-D-glucosyl-(1,4)-D-glucose + H2O <=> D-Glucose + D-Glucose 6-phosphate (R00839, EC 3.2.1.86). Catalysed by 6-phospho-beta-glucosidase: KSE_40910, KSE_54790.
- Cellulose => Cellodextrin. Cellulose + H2O <=> Cellulose + Cellodextrin (R11307, EC 3.2.1.4). Catalysed by endoglucanase: KSE_03380, KSE_56690, KSE_69000, KSE_70200, KSE_73970, KSE_74220.
- Cellodextrin => Cellobiose + D-Glucose. Cellodextrin + (n-2) H2O <=> (n-2) D-Glucose + Cellobiose (R02887, EC 3.2.1.21). Catalysed by beta-glucosidase: KSE_02360; beta-glucosidase: KSE_07840, KSE_27000, KSE_42550, KSE_57760.
- Cellodextrin <=> Cellobiose (R11308, EC 3.2.1.4, 3.2.1.91). Catalysed by endoglucanase: KSE_03380, KSE_56690, KSE_69000, KSE_70200, KSE_73970, KSE_74220; cellulose 1,4-beta-cellobiosidase: KSE_64640.
- Starch <=> Dextrin + Maltose (R02112, EC 3.2.1.1). Catalysed by alpha-amylase: KSE_23300, KSE_69240; maltose alpha-D-glucosyltransferase / alpha-amylase: treS1 (KSE_00890t), treS2 (KSE_50680), treS3 (KSE_75850t).
- Maltose => D-Glucose. Maltose + H2O <=> 2 D-Glucose (R00028, EC 3.2.1.20). Catalysed by alpha-glucosidase: aglA3 (KSE_03830), aglA1 (KSE_17210), aglA2 (KSE_66490).
- Maltose <=> alpha,alpha-Trehalose (R01557, EC 5.4.99.16). Catalysed by maltose alpha-D-glucosyltransferase / alpha-amylase: treS1, treS2, treS3.
- Maltose => Maltose 6'-phosphate. Protein N(pi)-phospho-L-histidine + Maltose <=> Protein histidine + Maltose 6'-phosphate (R04111, EC 2.7.1.208). Catalysed by sugar PTS system EIIA component: KSE_15400.
- Maltose => D-Glucose + Amylose. Amylose + n D-Glucose <=> n Maltose (R05196, EC 2.4.1.25). Catalysed by 4-alpha-glucanotransferase: malQ.
- Maltose => alpha-Maltose 1-phosphate. ATP + Maltose <=> ADP + alpha-Maltose 1-phosphate (R09945, EC 2.7.1.175). Catalysed by maltokinase: KSE_00880t, KSE_50670, KSE_75860t.
- Maltodextrin => Maltose. Maltodextrin + H2O <=> Maltose (R11262, EC 3.2.1.1). Catalysed by alpha-amylase: KSE_23300, KSE_69240; maltose alpha-D-glucosyltransferase / alpha-amylase: treS1, treS2, treS3.
- Sucrose => D-Glucose + D-Fructose. Sucrose + H2O <=> D-Fructose + D-Glucose (R00801, EC 3.2.1.20). Catalysed by alpha-glucosidase: aglA3, aglA1, aglA2.
- D-Fructose => D-Fructose 6-phosphate. ATP + D-Fructose <=> ADP + D-Fructose 6-phosphate (R00760, EC 2.7.1.4). Catalysed by fructokinase: frk (KSE_69010).
- beta-D-Glucoside => D-Glucose. beta-D-Glucoside + H2O <=> D-Glucose + ROH (R03527, EC 3.2.1.21). Catalysed by beta-glucosidase: KSE_02360; beta-glucosidase: KSE_07840, KSE_27000, KSE_42550, KSE_57760.
